Pathway: Degradation of flavonoids - Yoonia vestfoldensis
KEGG pathway lvs00946
Organism: Yoonia vestfoldensis (Prokaryotes > Bacteria > Alphaproteobacteria > Yoonia)
Derived from the reference map by orthology, which does not show that the pathway is active here.
Class: Metabolism > Biosynthesis of other secondary metabolites

[Reactions]
- Daidzin => Daidzein. Daidzin + H2O <=> Daidzein + beta-D-Glucose (R13051, EC 3.2.1.21). Catalysed by beta-glucosidase: bglA (LOKVESSMR4R_01296).
- Genistin => Genistein. Genistin + H2O <=> Genistein + beta-D-Glucose (R13052, EC 3.2.1.21). Catalysed by beta-glucosidase: bglA.
- Isoquercitrin => Quercetin. Isoquercitrin + H2O <=> Quercetin + beta-D-Glucose (R13065, EC 3.2.1.21). Catalysed by beta-glucosidase: bglA.
- Naringenin 7-O-beta-D-glucoside => Naringenin. Naringenin 7-O-beta-D-glucoside + H2O <=> Naringenin + beta-D-Glucose (R13081, EC 3.2.1.21). Catalysed by beta-glucosidase: bglA.
